A KEGG organism pathway
Organism: Falco rusticolus (gyrfalcon) (Eukaryotes > Animals > Birds > Falconiformes)
Projected from a reference pathway through KEGG orthologs, so not all of it need apply to this organism.
Only part of this genome's gene assignments is listed here.

Reactions:
- L-Cysteate => Taurine. L-Cysteate <=> Taurine + CO2 (R01682, EC 4.1.1.15). Catalysed by glutamate decarboxylase: GAD2 (119147127), GAD1 (119152750).
- Taurine => 5-L-Glutamyl-taurine. (5-L-Glutamyl)-peptide + Taurine <=> Peptide + 5-L-Glutamyl-taurine (R01687, EC 2.3.2.2). Catalysed by gamma-glutamyltranspeptidase / glutathione hydrolase: GGT7 (119154294); gamma-glutamyltranspeptidase / glutathione hydrolase / leukotriene-C4 hydrolase: GGT1 (119139947), GGT5 (119159117).
- 3-Sulfino-L-alanine => Hypotaurine. 3-Sulfino-L-alanine <=> Hypotaurine + CO2 (R02466, EC 4.1.1.15). Catalysed by glutamate decarboxylase: GAD2, GAD1.

The pathway described above: Taurine and hypotaurine metabolism - Falco rusticolus (gyrfalcon)
KEGG pathway frs00430
Class: Metabolism > Metabolism of other amino acids
